Organism: Oryza sativa Japonica Group
Source: MapMan bin assignment (MapMan store resource 541)

Genes assigned to this bin (2):
- LOC4325274 (transcription factor-like protein DPB)
- LOC4331648 (transcription factor-like protein DPB)

MapMan bin: Cell division > cell cycle organisation > cell cycle control > MuvB/DREAM regulatory complexes > E2F-DP dimer > component DPa/b
Identifier: 13.2.1.9.4.2
Parent bin: Cell division > cell cycle organisation > cell cycle control > MuvB/DREAM regulatory complexes > E2F-DP dimer
